Cysteine biosynthesis in Ammonifex degensii KC4

Genome GCF_000024605.1 (Clostridia); 3 of 8 orthologous groups present.

- MET3, Sulfate adenylyltransferase small subunit (COG2046; EC 2.7.7.4): ADEG_RS08645 (WP_015739681.1, 451 aa)
- CysE, Serine acetyltransferase (COG1045; EC 2.3.1.30): ADEG_RS02020 (WP_156779911.1, 227 aa)
- CysK, Cysteine synthase (COG0031; EC 2.5.1.47): ADEG_RS00805 (WP_015738212.1, 305 aa)
Not found in this genome: CysN (COG2895), CysC (COG0529), CysH (COG0175), CysJ (COG0369), CysI (COG0155)
